Target: Q78ZM0
Organism: Mus musculus (translated from human by orthology)
Identifier: Q78ZM0

Regulation collected from pathway and interaction resources:
- Binding partners, no direction known: Abl1 [DOMINO, SPIKE; PMID 17474147]; Crk [DOMINO, SPIKE; PMID 17474147]; Fyn [DOMINO, SPIKE; PMID 17474147]; Grb2 [DOMINO, SPIKE; PMID 17474147]; Nck1 [DOMINO, SPIKE; PMID 17474147]; Src [DOMINO, SPIKE; PMID 17474147]; Stx11 [HPRD, SPIKE; PMID 16169070]; Vps35 [HINT, Lit-BM-17; PMID 22673115, 24344282, 27889239, 33961781, 35271311]